A KEGG organism pathway
Organism: Mycobacterium simiae (Prokaryotes > Bacteria > Actinomycetota > Mycobacterium)
Projected from a reference pathway through KEGG orthologs, so not all of it need apply to this organism.

[Genes]
- rnc (MSIM_07670): ribonuclease 3 [K03685; EC 3.1.26.3]
- orn (MSIM_41200): oligoribonuclease [K13288; EC 3.1.-.-]

This pathway is Ribosome biogenesis in eukaryotes - Mycobacterium simiae.
KEGG pathway msim03008
Class: Genetic Information Processing > Translation
